Protein glycosylation in Fusarium flagelliforme

Class: Protein modification. Proteins placed by automatic annotation (unreviewed entries).

Member: UDP-N-acetylglucosamine--dolichyl-phosphate N-acetylglucosaminephosphotransferase (EC 2.7.8.15). Genes: FIE12Z_10498 (A0A395MBP6)
  a di-trans,poly-cis-dolichyl phosphate + UDP-N-acetyl-alpha-D-glucosamine = an N-acetyl-alpha-D-glucosaminyl-diphospho-di-trans,poly-cis-dolichol + UMP [RHEA:13289]
Member: dolichyldiphosphatase (EC 3.6.1.43). Genes: FIE12Z_9770 (A0A395MFB9)
  a di-trans,poly-cis-dolichyl diphosphate + H2O = a di-trans,poly-cis-dolichyl phosphate + phosphate + H(+) [RHEA:14385]
Member: dolichyl-phosphate-mannose--protein mannosyltransferase (EC 2.4.1.109). Genes: FIE12Z_6964 (A0A395MNW7)
  a di-trans,poly-cis-dolichyl beta-D-mannosyl phosphate + L-seryl-[protein] = 3-O-(alpha-D-mannosyl)-L-seryl-[protein] + a di-trans,poly-cis-dolichyl phosphate + H(+) [RHEA:17377]
  a di-trans,poly-cis-dolichyl beta-D-mannosyl phosphate + L-threonyl-[protein] = 3-O-(alpha-D-mannosyl)-L-threonyl-[protein] + a di-trans,poly-cis-dolichyl phosphate + H(+) [RHEA:53396]
Member: dolichyl-phosphate beta-D-mannosyltransferase (EC 2.4.1.83). Genes: FIE12Z_11296 (A0A395M936)
  a di-trans,poly-cis-dolichyl phosphate + GDP-alpha-D-mannose = a di-trans,poly-cis-dolichyl beta-D-mannosyl phosphate + GDP [RHEA:21184]
Member: dolichyl-diphosphooligosaccharide--protein glycotransferase (EC 2.4.99.18). Genes: FIE12Z_3411 (A0A395MXB0)
  a di-trans,poly-cis-dolichyl diphosphooligosaccharide + L-asparaginyl-[protein] = N(4)-(oligosaccharide-(1->4)-N-acetyl-beta-D-glucosaminyl-(1->4)-N-acetyl-beta-D-glucosaminyl)-L-asparaginyl-[protein] + a di-trans,poly-cis-dolichyl diphosphate + H(+) [RHEA:22980]
Member: GDP-Man:Man2GlcNAc2-PP-dolichol alpha-1,6-mannosyltransferase (EC 2.4.1.257); GDP-Man:Man1GlcNAc2-PP-dolichol alpha-1,3-mannosyltransferase (EC 2.4.1.132). Genes: FIE12Z_6346 (A0A395MND0)
  an alpha-D-Man-(1->3)-beta-D-Man-(1->4)-beta-D-GlcNAc-(1->4)-alpha-D-GlcNAc-diphospho-di-trans,poly-cis-dolichol + GDP-alpha-D-mannose = an alpha-D-Man-(1->3)-[alpha-D-Man-(1->6)]-beta-D-Man-(1->4)-beta-D-GlcNAc-(1->4)-alpha-D-GlcNAc-diphospho-di-trans,poly-cis-dolichol + GDP + H(+) [RHEA:29519]
  a beta-D-Man-(1->4)-beta-D-GlcNAc-(1->4)-alpha-D-GlcNAc-diphospho-di-trans,poly-cis-dolichol + GDP-alpha-D-mannose = an alpha-D-Man-(1->3)-beta-D-Man-(1->4)-beta-D-GlcNAc-(1->4)-alpha-D-GlcNAc-diphospho-di-trans,poly-cis-dolichol + GDP + H(+) [RHEA:29515]
Member: GDP-Man:Man3GlcNAc2-PP-dolichol alpha-1,2-mannosyltransferase (EC 2.4.1.131). Genes: FIE12Z_11677 (A0A395M833)
  an alpha-D-Man-(1->3)-[alpha-D-Man-(1->6)]-beta-D-Man-(1->4)-beta-D-GlcNAc-(1->4)-alpha-D-GlcNAc-diphospho-di-trans,poly-cis-dolichol + 2 GDP-alpha-D-mannose = an alpha-D-Man-(1->2)-alpha-D-Man-(1->2)-alpha-D-Man-(1->3)-[alpha-D-Man-(1->6)]-beta-D-Man-(1->4)-beta-D-GlcNAc-(1->4)-alpha-D-GlcNAc-diphospho-di-trans,poly-cis-dolichol + 2 GDP + 2 H(+) [RHEA:29523]
Member: dolichyl-P-Man:Man5GlcNAc2-PP-dolichol alpha-1,3-mannosyltransferase (EC 2.4.1.258). Genes: FIE12Z_2155 (A0A395N0S5)
  an alpha-D-Man-(1->2)-alpha-D-Man-(1->2)-alpha-D-Man-(1->3)-[alpha-D-Man-(1->6)]-beta-D-Man-(1->4)-beta-D-GlcNAc-(1->4)-alpha-D-GlcNAc-diphospho-di-trans,poly-cis-dolichol + a di-trans,poly-cis-dolichyl beta-D-mannosyl phosphate = an alpha-D-Man-(1->2)-alpha-D-Man-(1->2)-alpha-D-Man-(1->3)-[alpha-D-Man-(1->3)-alpha-D-Man-(1->6)]-beta-D-Man-(1->4)-beta-D-GlcNAc-(1->4)-alpha-D-GlcNAc-diphospho-di-trans,poly-cis-dolichol + a di-trans,poly-cis-dolichyl phosphate + H(+) [RHEA:29527]
Member: dolichyl-P-Man:Man7GlcNAc2-PP-dolichol alpha-1,6-mannosyltransferase (EC 2.4.1.260). Genes: FIE12Z_4101 (A0A395MV62)
  an alpha-D-Man-(1->2)-alpha-D-Man-(1->2)-alpha-D-Man-(1->3)-[alpha-D-Man-(1->2)-alpha-D-Man-(1->3)-alpha-D-Man-(1->6)]-beta-D-Man-(1->4)-beta-D-GlcNAc-(1->4)-alpha-D-GlcNAc-diphospho-di-trans,poly-cis-dolichol + a di-trans,poly-cis-dolichyl beta-D-mannosyl phosphate = an alpha-D-Man-(1->2)-alpha-D-Man-(1->2)-alpha-D-Man-(1->3)-[alpha-D-Man-(1->2)-alpha-D-Man-(1->3)-[alpha-D-Man-(1->6)]-alpha-D-Man-(1->6)]-beta-D-Man-(1->4)-beta-D-GlcNAc-(1->4)-alpha-D-GlcNAc-diphospho-di-trans,poly-cis-dolichol + a di-trans,poly-cis-dolichyl phosphate + H(+) [RHEA:29535]
Member: dolichyl-P-Glc:Glc2Man9GlcNAc2-PP-dolichol alpha-1,2-glucosyltransferase (EC 2.4.1.256). Genes: FIE12Z_2169 (A0A395N091)
  an alpha-D-Glc-(1->3)-alpha-D-Glc-(1->3)-alpha-D-Man-(1->2)-alpha-D-Man-(1->2)-alpha-D-Man-(1->3)-[alpha-D-Man-(1->2)-alpha-D-Man-(1->3)-[alpha-D-Man-(1->2)-alpha-D-Man-(1->6)]-alpha-D-Man-(1->6)]-beta-D-Man-(1->4)-beta-D-GlcNAc-(1->4)-alpha-D-GlcNAc-diphospho-di-trans,poly-cis-dolichol + a di-trans,poly-cis-dolichyl beta-D-glucosyl phosphate = a alpha-D-Glc-(1->2)-alpha-D-Glc-(1->3)-alpha-D-Glc-(1->3)-alpha-D-Man-(1->2)-alpha-D-Man-(1->2)-alpha-D-Man-(1->3)-[alpha-D-Man-(1->2)-alpha-D-Man-(1->3)-[alpha-D-Man-(1->2)-alpha-D-Man-(1->6)]-alpha-D-Man-(1->6)]-beta-D-Man-(1->4)-beta-D-GlcNAc-(1->4)-alpha-D-GlcNAc-diphospho-di-trans,poly-cis-dolichol + a di-trans,poly-cis-dolichyl phosphate + H(+) [RHEA:29543]
Member: dolichyl-P-Glc:Glc1Man9GlcNAc2-PP-dolichol alpha-1,3-glucosyltransferase (EC 2.4.1.265). Genes: FIE12Z_9400 (A0A395MGH9)
  an alpha-D-Glc-(1->3)-alpha-D-Man-(1->2)-alpha-D-Man-(1->2)-alpha-D-Man-(1->3)-[alpha-D-Man-(1->2)-alpha-D-Man-(1->3)-[alpha-D-Man-(1->2)-alpha-D-Man-(1->6)]-alpha-D-Man-(1->6)]-beta-D-Man-(1->4)-beta-D-GlcNAc-(1->4)-alpha-D-GlcNAc-diphospho-di-trans,poly-cis-dolichol + a di-trans,poly-cis-dolichyl beta-D-glucosyl phosphate = an alpha-D-Glc-(1->3)-alpha-D-Glc-(1->3)-alpha-D-Man-(1->2)-alpha-D-Man-(1->2)-alpha-D-Man-(1->3)-[alpha-D-Man-(1->2)-alpha-D-Man-(1->3)-[alpha-D-Man-(1->2)-alpha-D-Man-(1->6)]-alpha-D-Man-(1->6)]-beta-D-Man-(1->4)-beta-D-GlcNAc-(1->4)-alpha-D-GlcNAc-diphospho-di-trans,poly-cis-dolichol + a di-trans,poly-cis-dolichyl phosphate + H(+) [RHEA:31307]
Member: ditrans,polycis-polyprenyl diphosphate synthase [(2E,6E)-farnesyl diphosphate specific] (EC 2.5.1.87). Genes: FIE12Z_4125 (A0A395MUN0)
  n isopentenyl diphosphate + (2E,6E)-farnesyl diphosphate = a di-trans,poly-cis-polyprenyl diphosphate + n diphosphate [RHEA:53008]
Member: dolichyl-phosphate-mannose--protein mannosyltransferase (EC 2.4.1.109). Genes: FIE12Z_11445 (A0A395MB75), FIE12Z_2525 (A0A395MZM5)
  a di-trans,poly-cis-dolichyl beta-D-mannosyl phosphate + L-threonyl-[protein] = 3-O-(alpha-D-mannosyl)-L-threonyl-[protein] + a di-trans,poly-cis-dolichyl phosphate + H(+) [RHEA:53396]
  a di-trans,poly-cis-dolichyl beta-D-mannosyl phosphate + L-seryl-[protein] = 3-O-(alpha-D-mannosyl)-L-seryl-[protein] + a di-trans,poly-cis-dolichyl phosphate + H(+) [RHEA:17377]
Member: mannosyl-oligosaccharide 1,2-alpha-mannosidase (EC 3.2.1.113). Genes: FIE12Z_12960 (A0A395M4K7)
  N(4)-(alpha-D-Man-(1->2)-alpha-D-Man-(1->2)-alpha-D-Man-(1->3)-[alpha-D-Man-(1->2)-alpha-D-Man-(1->3)-[alpha-D-Man-(1->2)-alpha-D-Man-(1->6)]-alpha-D-Man-(1->6)]-beta-D-Man-(1->4)-beta-D-GlcNAc-(1->4)-beta-D-GlcNAc)-L-asparaginyl-[protein] (N-glucan mannose isomer 9A1,2,3B1,2,3) + 4 H2O = N(4)-(alpha-D-Man-(1->3)-[alpha-D-Man-(1->3)-[alpha-D-Man-(1->6)]-alpha-D-Man-(1->6)]-beta-D-Man-(1->4)-beta-D-GlcNAc-(1->4)-beta-D-GlcNAc)-L-asparaginyl-[protein] (N-glucan mannose isomer 5A1,2) + 4 beta-D-mannose [RHEA:56008]
  N(4)-(alpha-D-Man-(1->2)-alpha-D-Man-(1->2)-alpha-D-Man-(1->3)-[alpha-D-Man-(1->3)-[alpha-D-Man-(1->2)-alpha-D-Man-(1->6)]-alpha-D-Man-(1->6)]-beta-D-Man-(1->4)-beta-D-GlcNAc-(1->4)-beta-D-GlcNAc)-L-asparaginyl-[protein] (N-glucan mannose isomer 8A1,2,3B1,3) + 3 H2O = N(4)-(alpha-D-Man-(1->3)-[alpha-D-Man-(1->3)-[alpha-D-Man-(1->6)]-alpha-D-Man-(1->6)]-beta-D-Man-(1->4)-beta-D-GlcNAc-(1->4)-beta-D-GlcNAc)-L-asparaginyl-[protein] (N-glucan mannose isomer 5A1,2) + 3 beta-D-mannose [RHEA:56028]
Member: mannosyl-oligosaccharide 1,2-alpha-mannosidase (EC 3.2.1.113). Genes: FIE12Z_2530 (A0A395MZ33)
  N(4)-(alpha-D-Man-(1->2)-alpha-D-Man-(1->2)-alpha-D-Man-(1->3)-[alpha-D-Man-(1->3)-[alpha-D-Man-(1->2)-alpha-D-Man-(1->6)]-alpha-D-Man-(1->6)]-beta-D-Man-(1->4)-beta-D-GlcNAc-(1->4)-beta-D-GlcNAc)-L-asparaginyl-[protein] (N-glucan mannose isomer 8A1,2,3B1,3) + 3 H2O = N(4)-(alpha-D-Man-(1->3)-[alpha-D-Man-(1->3)-[alpha-D-Man-(1->6)]-alpha-D-Man-(1->6)]-beta-D-Man-(1->4)-beta-D-GlcNAc-(1->4)-beta-D-GlcNAc)-L-asparaginyl-[protein] (N-glucan mannose isomer 5A1,2) + 3 beta-D-mannose [RHEA:56028]
  N(4)-(alpha-D-Man-(1->2)-alpha-D-Man-(1->2)-alpha-D-Man-(1->3)-[alpha-D-Man-(1->2)-alpha-D-Man-(1->3)-[alpha-D-Man-(1->2)-alpha-D-Man-(1->6)]-alpha-D-Man-(1->6)]-beta-D-Man-(1->4)-beta-D-GlcNAc-(1->4)-beta-D-GlcNAc)-L-asparaginyl-[protein] (N-glucan mannose isomer 9A1,2,3B1,2,3) + 4 H2O = N(4)-(alpha-D-Man-(1->3)-[alpha-D-Man-(1->3)-[alpha-D-Man-(1->6)]-alpha-D-Man-(1->6)]-beta-D-Man-(1->4)-beta-D-GlcNAc-(1->4)-beta-D-GlcNAc)-L-asparaginyl-[protein] (N-glucan mannose isomer 5A1,2) + 4 beta-D-mannose [RHEA:56008]
Member: polyprenal reductase (EC 1.3.1.94). Genes: FIE12Z_3582 (A0A395MYB6)
  a di-trans,poly-cis-dolichal + NADP(+) = a di-trans,poly-cis-polyprenal + NADPH + H(+) [RHEA:80727]
Other members. Genes: FIE12Z_13014 (A0A395M4F6), FIE12Z_12028 (A0A395M7A8), FIE12Z_12180 (A0A395M959), FIE12Z_9970 (A0A395MD24), FIE12Z_10611 (A0A395MDE7), FIE12Z_8355 (A0A395MJ79), FIE12Z_7197 (A0A395MKX2), FIE12Z_5511 (A0A395MQW5), FIE12Z_4803 (A0A395MT31), FIE12Z_3721 (A0A395MVS9), FIE12Z_4298 (A0A395MW22), FIE12Z_2578 (A0A395MZU4), FIE12Z_1851 (A0A395N1I6), FIE12Z_1597 (A0A395N1W6), FIE12Z_863 (A0A395N447), FIE12Z_397 (A0A395N5I1)
